# TCA / org >  transformation > TCA > pyruvate DH > E1

Organism: Physcomitrium patens
Source: MapMan bin assignment (MapMan 3, cosmoss V1.6)

Genes assigned to this bin (11):
- Pp1s199_145V6.1
- Pp1s156_57V6.1
- Pp1s318_24V6.1
- Pp1s368_36V6.1
- Pp1s101_170V6.2
- Pp1s134_89V6.1
- Pp1s56_222V6.1
- Pp1s201_84V6.1
- Pp1s47_1V6.1
- Pp1s101_170V6.3
- Pp1s101_170V6.1

Identifier: 8.1.1.1
Parent bin: TCA / org >  transformation > TCA
